Pectin degradation in Lachnotalea glycerini

Class: Glycan metabolism. Proteins placed by automatic annotation (unreviewed entries).

Sub-pathway: 2-dehydro-3-deoxy-D-gluconate from pectin
Step 1 of 5: pectinesterase (EC 3.1.1.11). Genes: CG710_010540 (A0A371JEV3)
  [(1->4)-alpha-D-galacturonosyl methyl ester](n) + n H2O = [(1->4)-alpha-D-galacturonosyl](n) + n methanol + n H(+) [RHEA:22380]
Step 4 of 5: 5-dehydro-4-deoxy-D-glucuronate isomerase (EC 5.3.1.17). Genes: kduI (CG710_005475, A0A255HZ84)
  5-dehydro-4-deoxy-D-glucuronate = 3-deoxy-D-glycero-2,5-hexodiulosonate [RHEA:23896]
